D-gluconate degradation in Trichophyton violaceum

Class: Carbohydrate acid metabolism. Proteins placed by automatic annotation (unreviewed entries).

Member: gluconokinase (EC 2.7.1.12). Genes: A7D00_6331 (A0A178FDX5)
  D-gluconate + ATP = 6-phospho-D-gluconate + ADP + H(+) [RHEA:19433]
